Molybdopterin biosynthesis in Nonomuraea aridisoli

Class: Cofactor biosynthesis. Proteins placed by automatic annotation (unreviewed entries).

Member: molybdopterin molybdotransferase (EC 2.10.1.1). Genes: C1J01_15335 (A0A2W2E339), C1J01_00385 (A0A2W2EHE7), C1J01_00380 (A0A2W2F6J0)
  adenylyl-molybdopterin + molybdate = Mo-molybdopterin + AMP + H(+) [RHEA:35047]
Member: GTP 3',8-cyclase (EC 4.1.99.22). Genes: moaA (C1J01_18080, A0A2W2E0F8)
  GTP + AH2 + S-adenosyl-L-methionine = (8S)-3',8-cyclo-7,8-dihydroguanosine 5'-triphosphate + 5'-deoxyadenosine + L-methionine + A + H(+) [RHEA:49576]
Member: cyclic pyranopterin monophosphate synthase (EC 4.6.1.17). Genes: moaC (C1J01_15330, A0A2W2E7L7)
  (8S)-3',8-cyclo-7,8-dihydroguanosine 5'-triphosphate = cyclic pyranopterin phosphate + diphosphate [RHEA:49580]
Other members. Genes: C1J01_15325 (A0A2W2F9Z4)
